# Base excision repair - Pseudomonas veronii
KEGG pathway pvr03410
Organism: Pseudomonas veronii (Prokaryotes > Bacteria > other Gammaproteobacteria > Pseudomonas)
Derived from the reference map by orthology, which does not show that the pathway is active here.
Class: Genetic Information Processing > Replication and repair

[Genes]
- PverR02_06030: endonuclease III [K10773; EC 3.2.2.-, 4.2.99.18]
- PverR02_07410: uracil-DNA glycosylase [K03648; EC 3.2.2.27]
- PverR02_01665: A/G-specific adenine glycosylase [K03575; EC 3.2.2.31]
- PverR02_27785: 3-methyladenine DNA glycosylase [K03652; EC 3.2.2.21]
- PverR02_29685: DNA-formamidopyrimidine glycosylase [K10563; EC 3.2.2.23, 4.2.99.18]
- PverR02_17320: 3-methyladenine DNA glycosylase [K01246; EC 3.2.2.20]
- PverR02_00095: 3-methyladenine DNA glycosylase [K01246; EC 3.2.2.20]
- PverR02_30620: exodeoxyribonuclease III [K01142; EC 3.1.11.2]
- PverR02_19725: exodeoxyribonuclease III [K01142; EC 3.1.11.2]
- PverR02_00435: DNA polymerase I [K02335; EC 2.7.7.7]
- PverR02_25340: single-stranded-DNA-specific exonuclease RecJ [K07462; EC 3.1.-.-]
- PverR02_23310: DNA ligase (NAD(+)) LigA [K01972; EC 6.5.1.2]
- PverR02_29285: DNA ligase B [K01972; EC 6.5.1.2]
